Tricarboxylic acid cycle in Rhinopithecus roxellana

Class: Carbohydrate metabolism. Proteins placed by automatic annotation (unreviewed entries).

Sub-pathway: isocitrate from oxaloacetate
Step 1 of 2: citrate synthase (unknown stereospecificity) (EC 2.3.3.16); citrate (Si)-synthase (EC 2.3.3.1). Genes: CS (A0A2K6P2X0)
  oxaloacetate + acetyl-CoA + H2O = citrate + CoA + H(+) [RHEA:16845]
Step 2 of 2: aconitate hydratase (EC 4.2.1.3). Genes: ACO2 (A0A2K6NBJ1)
  citrate = D-threo-isocitrate [RHEA:10336]

Sub-pathway: succinyl-CoA from 2-oxoglutarate (dehydrogenase route)
Step 1 of 1: dihydrolipoyllysine-residue succinyltransferase (EC 2.3.1.61). Genes: DLST (A0A2K6RTU1)
  N(6)-[(R)-dihydrolipoyl]-L-lysyl-[protein] + succinyl-CoA = N(6)-[(R)-S(8)-succinyldihydrolipoyl]-L-lysyl-[protein] + CoA [RHEA:15213]

Sub-pathway: succinate from succinyl-CoA (ligase route)
Step 1 of 1: succinate--CoA ligase (ADP-forming) (EC 6.2.1.5). Genes: SUCLA2 (A0A2K6NJ51)
  succinate + ATP + CoA = succinyl-CoA + ADP + phosphate [RHEA:17661]
Step 1 of 1: succinate--CoA ligase (ADP-forming) (EC 6.2.1.5); succinate--CoA ligase (GDP-forming) (EC 6.2.1.4). Genes: SUCLG1 (A0A2K6PI18)
  succinate + ATP + CoA = succinyl-CoA + ADP + phosphate [RHEA:17661]
  GTP + succinate + CoA = succinyl-CoA + GDP + phosphate [RHEA:22120]
Step 1 of 1: succinate--CoA ligase (GDP-forming) (EC 6.2.1.4). Genes: ENSRROG00000027994.1 (A0A2K6NU01), SUCLG2 (A0A2K6Q4Z1), ENSRROG00000035738.1 (A0A2K6Q504)
  GTP + succinate + CoA = succinyl-CoA + GDP + phosphate [RHEA:22120]

Sub-pathway: fumarate from succinate (eukaryal route)
Step 1 of 1: succinate dehydrogenase (EC 1.3.5.1). Genes: ENSRROG00000037833.1 (A0A2K6QH49)
  a quinone + succinate = fumarate + a quinol [RHEA:40523]
Step 1 of 1: succinate dehydrogenase (EC 1.3.5.1). Genes: SDHB (A0A2K6R6N1)
  a quinone + succinate = fumarate + a quinol [RHEA:40523]
  (R)-malate + a quinone = enol-oxaloacetate + a quinol [RHEA:79827]
  (S)-malate + a quinone = enol-oxaloacetate + a quinol [RHEA:79831]
Step 1 of 1: succinate dehydrogenase (EC 1.3.5.1). Genes: SDHA (A0A2K6QII7)
  (R)-malate + a quinone = enol-oxaloacetate + a quinol [RHEA:79827]
  (S)-malate + a quinone = enol-oxaloacetate + a quinol [RHEA:79831]
  a ubiquinone + succinate = a ubiquinol + fumarate [RHEA:13713]

Sub-pathway: (S)-malate from fumarate
Step 1 of 1: fumarate hydratase (EC 4.2.1.2). Genes: ENSRROG00000043096.1 (A0A2K6REZ2), ENSRROG00000043698.1 (A0A2K6RIW3)
  (S)-malate = fumarate + H2O [RHEA:12460]

Not placed at a step:
Other members. Genes: ENSRROG00000017591.1 (A0A2K6NJ67), ENSRROG00000036036.1 (A0A2K6Q6S4)
